# Flagellar assembly - Wigglesworthia glossinidia endosymbiont of Glossina morsitans morsitan
KEGG pathway wgl02040
Organism: Wigglesworthia glossinidia endosymbiont of Glossina morsitans morsitan (Prokaryotes > Bacteria > Enterobacteria > Wigglesworthia)
Derived from the reference map by orthology, which does not show that the pathway is active here.
Class: Cellular Processes > Cell motility

Genes
- fliE (WIGMOR_0065): flagellar basal-body component [K02408]
- fliF (WIGMOR_0064): flagellar basal-body MS-ring and collar protein [K02409]
- fliG (WIGMOR_0063): flagellar motor switching and energizing component [K02410]
- WIGMOR_0062: FliH family flagellar assembly protein [K02411]
- fliI (WIGMOR_0061): flagellum-specific ATP synthase [K02412; EC 7.4.2.8]
- fliL (WIGMOR_0058): flagellar biosynthesis protein [K02415]
- WIGMOR_0057: FliM family flagellar motor switch protein [K02416]
- fliN (WIGMOR_0056): flagellar motor switching and energizing component [K02417]
- WIGMOR_0055: FliO family protein [K02418]
- fliP (WIGMOR_0054): flagellar biosynthesis protein [K02419]
- fliQ (WIGMOR_0053): flagellar biosynthesis protein [K02420]
- fliR (WIGMOR_0052): flagellar export pore protein [K02421]
- flhA (WIGMOR_0038): putative flagellar export pore protein [K02400]
- flhB (WIGMOR_0037): putative flagellar export pore protein [K02401]
- WIGMOR_0040: FlgA family flagellar basal-body P-ring formation protein [K02386]
- flgB (WIGMOR_0041): flagellar component of cell-proximal portion of basal-body rod [K02387]
- flgC (WIGMOR_0042): flagellar component of cell-proximal portion of basal-body rod [K02388]
- WIGMOR_0043: FlgD family flagellar basal-body rod modification protein [K02389]
- flgE (WIGMOR_0044): flagellar hook protein [K02390]
- flgF (WIGMOR_0045): flagellar component of cell-proximal portion of basal-body rod [K02391]
- flgG (WIGMOR_0046): flagellar component of cell-distal portion of basal-body rod [K02392]
- flgH (WIGMOR_0047): flagellar protein of basal-body outer-membrane L ring [K02393]
- flgI (WIGMOR_0048): putative flagellar basal body protein [K02394]
- WIGMOR_0050: FlgK family flagellar hook-associated protein [K02396]
- WIGMOR_0051: FlgL family flagellar hook-associated protein [K02397]
- WIGMOR_0068: FliC family flagellar biosynthesis protein [K02406]
- WIGMOR_0067: FliD family flagellar hook-associated protein [K02407]
- fliS (WIGMOR_0066): flagellin chaperone [K02422]
- motA (WIGMOR_0035): proton conductor component of flagella motor [K02556]
- motB (WIGMOR_0036): MotB family proton-channel complex protein [K02557]
- WIGMOR_0039: FlgN family flagellar biosynthesis protein [K02399]
- rpoD (WIGMOR_0289): RNA polymerase, sigma 70 (sigma D) factor [K03086]
- flhD (WIGMOR_0033): FlhD family flagellar transcriptional activator [K02403]
- flhC (WIGMOR_0034): FlhC family flagellar transcriptional activator [K02402]
- fliA (WIGMOR_0586): RNA polymerase, sigma 28 (sigma F) factor [K02405]
